One subsystem of EMBL GEMs Negativicoccus massiliensis AT7, a genome-scale metabolic model of Negativicoccus massiliensis AT7: 7 reactions and 2 genes.
The model file names no subsystems; reactions are grouped by the subsystem or pathway that their identifiers have in BiGG, VMH, KEGG or MetaCyc, so a group may be only a fragment of its pathway.

- Acetyl-CoA + H2O + 2,3,4,5-Tetrahydrodipicolinate -> CoA + N Acetyl L 2 amino 6 oxopimelate in the cytosol. Tetrahydrodipicolinate acetyltransferase (EC 2.3.1.-, 2.3.1.89), no gene assigned.
- L-Glutamate + N Acetyl L 2 amino 6 oxopimelate -> 2-Oxoglutarate + N6 Acetyl LL 2 6 diaminopimelate in the cytosol. Acetyl L L diaminopimelate aminotransferase, no gene assigned.
- H2O + N6 Acetyl LL 2 6 diaminopimelate <-> LL-2,6-Diaminoheptanedioate + Acetate in the cytosol. N6 acetyl LL 2 6 diaminoheptanedioate amidohydrolase, encoded by WP_075938539.1.
- N2-Acetyl-L-ornithine + L-Glutamate <-> N-Acetyl-L-glutamate + L Ornithine in the cytosol. Ornithine transacetylase (EC 2.3.1.35), no gene assigned.
- O-Succinyl-L-homoserine + Methanethiol -> H+ + L-Methionine + Succinate in the cytosol. O succinylhomoserine lyase  methanethiol (EC 4.2.99.9), no gene assigned.
- Hydrogen peroxide + L-Methionine -> H2O + L methionine R oxide in the cytosol. L methionine R oxide  H2O2, encoded by WP_075938914.1.
- Reduced thioredoxin + L methionine R oxide -> H2O + L-Methionine + Oxidized thioredoxin in the cytosol. L methionine R oxide reductase  trdrd, encoded by WP_075938914.1.

Subsystem: Amino acids and related molecules